UDP-alpha-D-glucuronate biosynthesis in Oleiphilus messinensis

Class: Nucleotide-sugar biosynthesis. Proteins placed by automatic annotation (unreviewed entries).

Sub-pathway: UDP-alpha-D-glucuronate from UDP-alpha-D-glucose
Step 1 of 1: UDP-glucose 6-dehydrogenase (EC 1.1.1.22). Genes: OLMES_2098 (A0A1Y0I6V6), OLMES_2117 (A0A1Y0I7I2), OLMES_3116 (A0A1Y0IAG7)
  UDP-alpha-D-glucose + 2 NAD(+) + H2O = UDP-alpha-D-glucuronate + 2 NADH + 3 H(+) [RHEA:23596]
